Pathway: Pentose and glucuronate interconversions - Paraburkholderia edwinii
KEGG pathway pew00040
Organism: Paraburkholderia edwinii (Prokaryotes > Bacteria > Betaproteobacteria > Paraburkholderia)
Genes are placed on KEGG's reference pathway by orthology. The organism may not use every step.
Class: Metabolism > Carbohydrate metabolism

[Reactions]
UDP-glucose <=> UDP-glucuronate. UDP-glucose + H2O + 2 NAD+ <=> UDP-glucuronate + 2 NADH + 2 H+ (R00286, EC 1.1.1.22). Catalysed by UDPglucose 6-dehydrogenase: KZJ38_06475, KZJ38_10710.
D-Glucuronate <=> L-Gulonate. L-Gulonate + NADP+ <=> D-Glucuronate + NADPH + H+ (R01481, EC 1.1.1.2). Catalysed by alcohol dehydrogenase (NADP+): KZJ38_23265.
Xylitol <=> D-Xylulose. Xylitol + NAD+ <=> D-Xylulose + NADH + H+ (R01896, EC 1.1.1.9). Catalysed by D-xylulose reductase: KZJ38_17355.
D-Xylulose <=> D-Xylulose 5-phosphate. ATP + D-Xylulose <=> ADP + D-Xylulose 5-phosphate (R01639, EC 2.7.1.17). Catalysed by xylulokinase: xylB (KZJ38_19960), KZJ38_26870.
D-Glucose 1-phosphate => UDP-glucose. UTP + D-Glucose 1-phosphate <=> Diphosphate + UDP-glucose (R00289, EC 2.7.7.9). Catalysed by UTP--glucose-1-phosphate uridylyltransferase: galU (KZJ38_07980), galU (KZJ38_10790), galU (KZJ38_34365).
D-Tagaturonate => D-Altronate. D-Altronate + NAD+ <=> D-Tagaturonate + NADH + H+ (R02555, EC 1.1.1.58). Catalysed by tagaturonate reductase: KZJ38_25290.
D-Altronate => 2-Dehydro-3-deoxy-D-gluconate. D-Altronate <=> 2-Dehydro-3-deoxy-D-gluconate + H2O (R01540, EC 4.2.1.7). Catalysed by altronate dehydratase large subunit: KZJ38_22185.
D-Xylose => D-Xylonolactone. D-Xylose + NAD+ <=> D-Xylonolactone + NADH + H+ (R01429, EC 1.1.1.175). Catalysed by D-xylose 1-dehydrogenase: KZJ38_04180.
2-Dehydro-3-deoxy-D-xylonate <=> Pyruvate. 2-Dehydro-3-deoxy-D-xylonate <=> Pyruvate + Glycolaldehyde (R01782, EC 4.1.2.28). Catalysed by 2-dehydro-3-deoxy-D-pentonate aldolase: KZJ38_34555.
2,5-Dioxopentanoate => 2-Oxoglutarate. 2,5-Dioxopentanoate + NADP+ + H2O <=> 2-Oxoglutarate + NADPH + H+ (R00264, EC 1.2.1.26). Catalysed by 2,5-dioxopentanoate dehydrogenase: KZJ38_24635, KZJ38_28005.
D-Xylose <=> D-Xylulose (R01432, EC 5.3.1.5). Catalysed by xylose isomerase: xylA (KZJ38_05460).
5-Dehydro-4-deoxy-D-glucuronate <=> (4S)-4,6-Dihydroxy-2,5-dioxohexanoate (R04383, EC 5.3.1.17). Catalysed by 4-deoxy-L-threo-5-hexosulose-uronate ketol-isomerase: kduI (KZJ38_30675).
4-Deoxy-L-threo-hex-4-enopyranuronate <=> 5-Dehydro-4-deoxy-D-glucuronate (R13196, EC 4.2.99.25). Catalysed by unsaturated pyranuronate lyase: KZJ38_28110.
2-Dehydro-3-deoxy-D-gluconate <=> (4S)-4,6-Dihydroxy-2,5-dioxohexanoate. 2-Dehydro-3-deoxy-D-gluconate + NAD+ <=> (4S)-4,6-Dihydroxy-2,5-dioxohexanoate + NADH + H+ (R01542, EC 1.1.1.127). Catalysed by 2-dehydro-3-deoxy-D-gluconate 5-dehydrogenase: kduD (KZJ38_30680).
D-Ribulose 5-phosphate <=> D-Xylulose 5-phosphate (R01529, EC 5.1.3.1). Catalysed by ribulose-phosphate 3-epimerase: rpe (KZJ38_03730).
D-Ribulose <=> D-Ribulose 5-phosphate. ATP + D-Ribulose <=> ADP + D-Ribulose 5-phosphate (R01526, EC 2.7.1.16, 2.7.1.47). Catalysed by L-ribulokinase: KZJ38_27125; D-ribulokinase: KZJ38_28170.
D-Ribulose 1-phosphate <=> Glycerone phosphate + Glycolaldehyde (R12696, EC 4.1.2.17). Catalysed by L-fuculose-phosphate aldolase: KZJ38_08775, KZJ38_26695, KZJ38_28820, KZJ38_31490.
L-Ribulose <=> L-Ribulose 5-phosphate. ATP + L-Ribulose <=> ADP + L-Ribulose 5-phosphate (R02439, EC 2.7.1.16). Catalysed by L-ribulokinase: KZJ38_27125.
L-Ribulose 5-phosphate <=> D-Xylulose 5-phosphate (R05850, EC 5.1.3.4). Catalysed by L-ribulose-5-phosphate 4-epimerase: araD (KZJ38_27130).
Ribitol <=> D-Ribulose. Ribitol + NAD+ <=> D-Ribulose + NADH + H+ (R01895, EC 1.1.1.56). Catalysed by ribitol 2-dehydrogenase: KZJ38_28175.
D-Arabitol <=> D-Xylulose. D-Arabitol + NAD+ <=> D-Xylulose + NADH + H+ (R05604, EC 1.1.1.11). Catalysed by D-arabinitol 4-dehydrogenase: KZJ38_19955.
